MapMan bin: Protein translocation > nucleus > nucleocytoplasmic transport > nuclear pore complex (NPC) > inner ring
Species: Trifolium pratense
Database: MapMan bin assignment (PLAZA 5.0)
Identifier: 23.5.1.1.2
Parent bin: Protein translocation > nucleus > nucleocytoplasmic transport > nuclear pore complex (NPC)
Child terms with annotated genes: Protein translocation > nucleus > nucleocytoplasmic transport > nuclear pore complex (NPC) > inner ring > scaffold nucleoporin (NUP205) (1); Protein translocation > nucleus > nucleocytoplasmic transport > nuclear pore complex (NPC) > inner ring > scaffold nucleoporin (NUP188) (1); Protein translocation > nucleus > nucleocytoplasmic transport > nuclear pore complex (NPC) > inner ring > scaffold nucleoporin (NUP155) (1); Protein translocation > nucleus > nucleocytoplasmic transport > nuclear pore complex (NPC) > inner ring > scaffold nucleoporin (CPR5) (2)

Protein translocation > nucleus > nucleocytoplasmic transport > nuclear pore complex (NPC) > inner ring > scaffold nucleoporin (NUP205) (1):
TPR.G21471

Protein translocation > nucleus > nucleocytoplasmic transport > nuclear pore complex (NPC) > inner ring > scaffold nucleoporin (NUP188) (1):
- TPR.G17192

Protein translocation > nucleus > nucleocytoplasmic transport > nuclear pore complex (NPC) > inner ring > scaffold nucleoporin (NUP155) (1):
TPR.G19252

Protein translocation > nucleus > nucleocytoplasmic transport > nuclear pore complex (NPC) > inner ring > scaffold nucleoporin (CPR5) (2):
- TPR.G2194
- TPR.G6951
